MapMan bin: RNA processing > pre-mRNA splicing > U6-associated LSm accessory ribonucleoprotein complex > component LSm2
Species: Utricularia gibba
Database: MapMan bin assignment (PLAZA 5.0)
Identifier: 16.2.3.2
Parent bin: RNA processing > pre-mRNA splicing > U6-associated LSm accessory ribonucleoprotein complex

Genes assigned to this bin (1):
- unitig_26.g10157
